# Nutrient uptake > phosphorus assimilation > phosphate uptake > PHO1 phosphate transporter

Organism: Arabidopsis thaliana
Source: MapMan bin assignment (Mercator4 X4, Ensembl Plants 39)

Genes assigned to this bin (9):
SHB1 AT2G03250 AT1G26730 PHO1;H1 AT2G03260 AT1G35350 AT3G29060 AT2G03240 AT1G69480

Identifier: 25.3.2.2
Parent bin: Nutrient uptake > phosphorus assimilation > phosphate uptake
